Organism: Ziziphus jujuba
Source: PlantRegMap
Method: promoter scan with the factor's binding motif, no further support

Genes with the motif in their promoter (601):
LOC107403279, LOC107403346, LOC107403349, LOC107403352, LOC107403357, LOC107403727, LOC107403760, LOC107403863, LOC107403998, LOC107404028, LOC107404046, LOC107404058, LOC107404062, LOC107404063, LOC107404079, LOC107404101, LOC107404159, LOC107404201, LOC107404617, LOC107404628, LOC107404675, LOC107404678, LOC107404702, LOC107404783, LOC107404806,
LOC107404946, LOC107405008, LOC107405009, LOC107405039, LOC107405095, LOC107405111, LOC107405112, LOC107405135, LOC107405170, LOC107405223, LOC107405356, LOC107405390, LOC107405435, LOC107405442, LOC107405477, LOC107405510, LOC107405521, LOC107405711, LOC107405716, LOC107405850, LOC107405884, LOC107406040, LOC107406059, LOC107406071, LOC107406076,
LOC107406146, LOC107406149, LOC107406280, LOC107406301, LOC107406432, LOC107406483, LOC107406488, LOC107406606, LOC107406615, LOC107406623, LOC107406692, LOC107406699, LOC107406753, LOC107406825, LOC107406913, LOC107406935, LOC107406942, LOC107406946, LOC107406954, LOC107406958, LOC107407006, LOC107407045, LOC107407068, LOC107407161, LOC107407213,
LOC107407247, LOC107407251, LOC107407379, LOC107407514, LOC107407526, LOC107407546, LOC107407549, LOC107407604, LOC107407623, LOC107407747, LOC107407761, LOC107407763, LOC107407766, LOC107407829, LOC107407833, LOC107407877, LOC107407902, LOC107407903, LOC107407904, LOC107407980, LOC107407993, LOC107408019, LOC107408021, LOC107408022, LOC107408026,
LOC107408039, LOC107408044, LOC107408061, LOC107408085, LOC107408102, LOC107408116, LOC107408127, LOC107408133, LOC107408141, LOC107408209, LOC107408210, LOC107408237, LOC107408261, LOC107408270, LOC107408296, LOC107408356, LOC107408388, LOC107408405, LOC107408415, LOC107408420, LOC107408421, LOC107408435, LOC107408454, LOC107408499, LOC107408545,
LOC107408551, LOC107408572, LOC107408584, LOC107408588, LOC107408589, LOC107408603, LOC107408632, LOC107408679, LOC107408682, LOC107408704, LOC107408796, LOC107408888, LOC107408901, LOC107408917, LOC107408918, LOC107408933, LOC107408950, LOC107408952, LOC107408979, LOC107409027, LOC107409044, LOC107409050, LOC107409055, LOC107409068, LOC107409133,
LOC107409145, LOC107409187, LOC107409243, LOC107409290, LOC107409294, LOC107409306, LOC107409317, LOC107409321, LOC107409340, LOC107409399, LOC107409400, LOC107409454, LOC107409458, LOC107409460, LOC107409543, LOC107409568, LOC107409597, LOC107409610, LOC107409640, LOC107409646, LOC107409647, LOC107409672, LOC107409674, LOC107409677, LOC107409686,
LOC107409698, LOC107409730, LOC107409743, LOC107409931, LOC107410171, LOC107410346, LOC107410349, LOC107410362, LOC107410384, LOC107410394, LOC107410530, LOC107410533, LOC107410600, LOC107410631, LOC107410721, LOC107410823, LOC107410953, LOC107411011, LOC107411033, LOC107411043, LOC107411056, LOC107411090, LOC107411178, LOC107411400, LOC107411414,
LOC107411446, LOC107411500, LOC107411596, LOC107411658, LOC107411710, LOC107411854, LOC107411885, LOC107411974, LOC107412016, LOC107412039, LOC107412146, LOC107412156, LOC107412187, LOC107412206, LOC107412256, LOC107412283, LOC107412337, LOC107412402, LOC107412405, LOC107412407, LOC107412424, LOC107412588, LOC107412698, LOC107412783, LOC107412786,
LOC107412985, LOC107412991, LOC107413021, LOC107413026, LOC107413042, LOC107413148, LOC107413214, LOC107413219, LOC107413221, LOC107413235, LOC107413236, LOC107413279, LOC107413328, LOC107413335, LOC107413480, LOC107413482, LOC107413714, LOC107413755, LOC107413766, LOC107413840, LOC107413930, LOC107413934, LOC107414074, LOC107414108, LOC107414150,
LOC107414193, LOC107414440, LOC107414508, LOC107414511, LOC107414516, LOC107414741, LOC107414840, LOC107414845, LOC107414880, LOC107414884, LOC107414942, LOC107415116, LOC107415151, LOC107415157, LOC107415336, LOC107415367, LOC107415444, LOC107415465, LOC107415491, LOC107415553, LOC107415560, LOC107415668, LOC107415817, LOC107415818, LOC107415912,
LOC107415987, LOC107416075, LOC107416123, LOC107416188, LOC107416229, LOC107416233, LOC107416291, LOC107416305, LOC107416386, LOC107416413, LOC107416554, LOC107416559, LOC107416565, LOC107416662, LOC107416848, LOC107416903, LOC107416923, LOC107416926, LOC107416945, LOC107417005, LOC107417014, LOC107417061, LOC107417247, LOC107417356, LOC107417380,
LOC107417413, LOC107417467, LOC107417531, LOC107417677, LOC107417841, LOC107417873, LOC107417921, LOC107417931, LOC107417934, LOC107417966, LOC107417977, LOC107418011, LOC107418319, LOC107418388, LOC107418557, LOC107418773, LOC107418861, LOC107418864, LOC107418900, LOC107418910, LOC107418955, LOC107419150, LOC107419241, LOC107419259, LOC107419309,
LOC107419326, LOC107419409, LOC107419732, LOC107419783, LOC107419819, LOC107419914, LOC107419945, LOC107419990, LOC107419991, LOC107420029, LOC107420126, LOC107420146, LOC107420176, LOC107420315, LOC107420536, LOC107420540, LOC107420553, LOC107420634, LOC107420726, LOC107420980, LOC107421034, LOC107421093, LOC107421095, LOC107421107, LOC107421135,
LOC107421137, LOC107421142, LOC107421147, LOC107421247, LOC107421363, LOC107421391, LOC107421461, LOC107421506, LOC107421551, LOC107421605, LOC107421634, LOC107421646, LOC107421741, LOC107421832, LOC107421845, LOC107421846, LOC107421910, LOC107422041, LOC107422184, LOC107422223, LOC107422240, LOC107422242, LOC107422431, LOC107422433, LOC107422469,
LOC107422535, LOC107422748, LOC107422798, LOC107422883, LOC107422899, LOC107423012, LOC107423036, LOC107423168, LOC107423228, LOC107423248, LOC107423269, LOC107423448, LOC107423512, LOC107423658, LOC107423688, LOC107423711, LOC107423719, LOC107423765, LOC107423857, LOC107423913, LOC107423939, LOC107423950, LOC107424082, LOC107424089, LOC107424118,
LOC107424127, LOC107424141, LOC107424151, LOC107424153, LOC107424177, LOC107424178, LOC107424237, LOC107424298, LOC107424372, LOC107424426, LOC107424540, LOC107424572, LOC107424597, LOC107424847, LOC107424854, LOC107425070, LOC107425123, LOC107425145, LOC107425193, LOC107425219, LOC107425233, LOC107425241, LOC107425479, LOC107425504, LOC107425525,
LOC107425555, LOC107425557, LOC107425612, LOC107425630, LOC107425698, LOC107425816, LOC107425879, LOC107425924, LOC107426043, LOC107426063, LOC107426099, LOC107426104, LOC107426122, LOC107426157, LOC107426323, LOC107426547, LOC107426616, LOC107426618, LOC107426641, LOC107426723, LOC107426741, LOC107426847, LOC107426993, LOC107426998, LOC107427043,
LOC107427101, LOC107427230, LOC107427263, LOC107427272, LOC107427351, LOC107427417, LOC107427418, LOC107427521, LOC107427522, LOC107427527, LOC107427544, LOC107427554, LOC107427631, LOC107427854, LOC107427895, LOC107427911, LOC107427929, LOC107427988, LOC107427989, LOC107428157, LOC107428184, LOC107428200, LOC107428206, LOC107428220, LOC107428222,
LOC107428228, LOC107428229, LOC107428303, LOC107428308, LOC107428401, LOC107428406, LOC107428446, LOC107428478, LOC107428487, LOC107428524, LOC107428671, LOC107428772, LOC107428828, LOC107428834, LOC107428967, LOC107429023, LOC107429109, LOC107429157, LOC107429170, LOC107429253, LOC107429420, LOC107429495, LOC107429529, LOC107429545, LOC107429719,
LOC107429732, LOC107429792, LOC107429870, LOC107429938, LOC107430049, LOC107430206, LOC107430384, LOC107430527, LOC107430572, LOC107430756, LOC107430805, LOC107430824, LOC107430863, LOC107430899, LOC107430934, LOC107430968, LOC107431057, LOC107431072, LOC107431116, LOC107431124, LOC107431132, LOC107431140, LOC107431152, LOC107431158, LOC107431226,
LOC107431235, LOC107431248, LOC107431256, LOC107431268, LOC107431427, LOC107431484, LOC107431493, LOC107431541, LOC107431579, LOC107431605, LOC107431697, LOC107431716, LOC107431879, LOC107431975, LOC107432065, LOC107432233, LOC107432264, LOC107432354, LOC107432518, LOC107432588, LOC107432710, LOC107432741, LOC107432759, LOC107432826, LOC107432882,
LOC107432929, LOC107432943, LOC107432968, LOC107433040, LOC107433041, LOC107433107, LOC107433120, LOC107433127, LOC107433213, LOC107433221, LOC107433312, LOC107433314, LOC107433329, LOC107433358, LOC107433380, LOC107433390, LOC107433649, LOC107433660, LOC107433727, LOC107433851, LOC107433906, LOC107433921, LOC107433944, LOC107433951, LOC107434285,
LOC107434339, LOC107434496, LOC107434570, LOC107434597, LOC107434599, LOC107434692, LOC107434719, LOC107434882, LOC107434902, LOC107434912, LOC107434936, LOC107434943, LOC107435072, LOC107435148, LOC107435183, LOC107435211, LOC107435247, LOC107435436, LOC107435539, LOC107435625, LOC107435839, LOC107435978, TRNAL-CAG, TRNAL-UAA, TRNAQ-UUG,
TRNAR-CCU

Regulon: LOC107420075 targets
Product: ethylene-responsive transcription factor ERF017
